Organism: Glycine max
Source: MapMan bin assignment (PLAZA 5.0)

Genes assigned to this bin (2):
- LOC100500530 (mitochondrial import inner membrane translocase subunit Tim13)
- LOC100818844 (mitochondrial import inner membrane translocase subunit Tim13)

MapMan bin: Protein translocation > mitochondrion > inner mitochondrion membrane TIM22 insertion system > component Tim13
Identifier: 23.2.4.5
Parent bin: Protein translocation > mitochondrion > inner mitochondrion membrane TIM22 insertion system
